Chorismate biosynthesis in Kordiimonas lacus

Class: Metabolic intermediate biosynthesis. Proteins placed by automatic annotation (unreviewed entries).

Sub-pathway: chorismate from D-erythrose 4-phosphate and phosphoenolpyruvate
Step 2 of 7: 3-dehydroquinate synthase (EC 4.2.3.4). Genes: aroB (SAMN04488071_0629, A0A1G6UL86)
  7-phospho-2-dehydro-3-deoxy-D-arabino-heptonate = 3-dehydroquinate + phosphate [RHEA:21968]
Step 3 of 7: 3-dehydroquinate dehydratase (EC 4.2.1.10). Genes: aroQ (SAMN04488071_2933, A0A1G7CT84)
  3-dehydroquinate = 3-dehydroshikimate + H2O [RHEA:21096]
Step 4 of 7: shikimate dehydrogenase (NADP(+)) (EC 1.1.1.25). Genes: aroE (SAMN04488071_0274, A0A1G6TMQ9)
  shikimate + NADP(+) = 3-dehydroshikimate + NADPH + H(+) [RHEA:17737]
Step 5 of 7: shikimate kinase (EC 2.7.1.71). Genes: aroK (SAMN04488071_0630, A0A1G6ULR0)
  shikimate + ATP = 3-phosphoshikimate + ADP + H(+) [RHEA:13121]
Step 6 of 7: 3-phosphoshikimate 1-carboxyvinyltransferase (EC 2.5.1.19). Genes: aroA (SAMN04488071_0112, A0A1G6T4L1)
  3-phosphoshikimate + phosphoenolpyruvate = 5-O-(1-carboxyvinyl)-3-phosphoshikimate + phosphate [RHEA:21256]
Step 7 of 7: chorismate synthase (EC 4.2.3.5). Genes: aroC (SAMN04488071_2786, A0A1G7CFT8)
  5-O-(1-carboxyvinyl)-3-phosphoshikimate = chorismate + phosphate [RHEA:21020]
